Proline biosynthesis in Lachnoanaerobaculum umeaense DSM 23576

Genome GCF_003589745.1 (Clostridia); 3 of 4 orthologous groups present.

- ProB, Glutamate 5-kinase (COG0263; EC 2.7.2.11): D4A81_RS05285 (WP_111524077.1, 278 aa)
- ProA, Gamma-glutamyl phosphate reductase (COG0014; EC 1.2.1.41): D4A81_RS10390 (WP_111524932.1, 425 aa)
- ProC, Pyrroline-5-carboxylate reductase (COG0345; EC 1.5.1.2): D4A81_RS03770 (WP_111525655.1, 261 aa)
Not found in this genome: OCDMu (COG2423)
